alpha-Linolenic acid metabolism - Trichoderma atroviride
KEGG pathway tatv00592
Organism: Trichoderma atroviride (Eukaryotes > Fungi > Ascomycetes > Sordariomycetes)
Projected from a reference pathway through KEGG orthologs, so not all of it need apply to this organism.
Class: Metabolism > Lipid metabolism

Reactions
  3-Oxo-OPC8-CoA => OPC6-CoA. OPC6-CoA + Acetyl-CoA <=> CoA + 3-Oxo-OPC8-CoA (R07891, EC 2.3.1.16). Catalysed by acetyl-CoA acyltransferase 1: TrAtP1_007706 (25775374), TrAtP1_008485 (25777982), TrAtP1_003022 (25781464).
  3-Oxo-OPC6-CoA => OPC4-CoA. OPC4-CoA + Acetyl-CoA <=> CoA + 3-Oxo-OPC6-CoA (R07895, EC 2.3.1.16). Catalysed by acetyl-CoA acyltransferase 1: TrAtP1_007706, TrAtP1_008485, TrAtP1_003022.
  3-Oxo-OPC4-CoA => (+)-7-Isojasmonic acid CoA. (+)-7-Isojasmonic acid CoA + Acetyl-CoA <=> CoA + 3-Oxo-OPC4-CoA (R07899, EC 2.3.1.16). Catalysed by acetyl-CoA acyltransferase 1: TrAtP1_007706, TrAtP1_008485, TrAtP1_003022.
  Phosphatidylcholine => (9Z,12Z,15Z)-Octadecatrienoic acid. Phosphatidylcholine + H2O <=> 1-Acyl-sn-glycero-3-phosphocholine + (9Z,12Z,15Z)-Octadecatrienoic acid (R07859, EC 3.1.1.4). Catalysed by TAG lipase / steryl ester hydrolase / phospholipase A2 / LPA acyltransferase: TrAtP1_006165 (25776889); cytosolic phospholipase A2: TrAtP1_001077 (25776288).
